A KEGG organism pathway
Organism: Mediterraneibacter gnavus (Prokaryotes > Bacteria > Clostridia > Mediterraneibacter)
The steps and any description are KEGG's general ones. This genome's genes are matched to them by orthology.

Genes
* RGna_07370: NAD(+) diphosphatase [K03426; EC 3.6.1.22]
* RGna_01445: NADP-dependent isocitrate dehydrogenase [K00031; EC 1.1.1.42]
* RGna_12135: superoxide dismutase family protein [K04565; EC 1.15.1.1]

Name of this pathway: Peroxisome - Mediterraneibacter gnavus
KEGG pathway rgn04146
Class: Cellular Processes > Transport and catabolism
